glycogen degradation II in Candidatus Scatosoma pullistercoris
Subsystem of SRR22360832_bin.23 (ParkinsonLab/Chicken_microbiome), a genome-scale metabolic model of Candidatus Scatosoma pullistercoris. It holds 5 reactions and 1 gene.

1. alpha-D-Glucose 1-phosphate 1,6-phosphomutase, EC 5.4.2.2, 2.7.5.1
   Glucose-1-phosphate <-> D-glucose-6-phosphate  (cytosol)

2. D-Ribose 1,5-phosphomutase, EC 5.4.2.7, 2.7.5.6
   Ribose 1-phosphate <-> ribose-5-phosphate  (cytosol)
   Genes: k141_249701_3089_4231

3. alpha-D-Hexose 1-phosphate 1,6-phosphomutase, EC 5.4.2.2, 2.7.5.1
   alpha-D-Hexose 1-phosphate <-> alpha-D-Hexose 6-phosphate  (cytosol)

4. alpha-D-glucose 1,6-phosphomutase, EC 5.4.2.2, 2.7.5.1
   Glucose-1-phosphate <-> beta-D-Glucose 6-phosphate  (cytosol)

5. D-Ribose 1,5-phosphomutase, EC 5.4.2.7, 2.7.5.6
   Ribose 1-phosphate <-> alpha-D-Ribose 5-phosphate  (cytosol)
   Genes: k141_249701_3089_4231